Pathway: Protein export - Rhizobium tropici
KEGG pathway rtr03060
Organism: Rhizobium tropici (Prokaryotes > Bacteria > Alphaproteobacteria > Rhizobium)
Genes are placed on KEGG's reference pathway by orthology. The organism may not use every step.
Class: Genetic Information Processing > Folding, sorting and degradation

The protein export is the active transport of proteins from the cytoplasm to the exterior of the cell, or to the periplasmic compartment in Gram-negative bacteria. The sec dependent pathway is the general protein export system that transports newly synthesized proteins into or across the cell membrane. The translocation channel is formed from a conserved trimeric membrane protein complex, called the Sec61/SecY complex. The twin-arginine translocation (Tat) pathway is another protein transport system that transports folded proteins in bacteria, archaea, and chloroplasts. Many Tat systems comprise three functionally different membrane proteins, TatA, TatB, and TatC, but TatA and TatE seem to have overlapping functions, with TatA having by far the more important role.

Genes
- secY (RTCIAT899_CH07515): preprotein translocase, SecY subunit [K03076]
- RTCIAT899_CH07345: preprotein translocase subunit SecE [K03073]
- RTCIAT899_CH09300: preprotein translocase subunit SecG [K03075]
- RTCIAT899_CH03150: bifunctional preprotein translocase subunit SecD/SecF [K12257]
- RTCIAT899_CH07965: bifunctional preprotein translocase subunit SecD/SecF [K12257]
- yajC (RTCIAT899_CH07960): preprotein translocase, YajC subunit [K03210]
- RTCIAT899_CH02595: inner membrane protein OxaA [K03217]
- secA (RTCIAT899_CH16230): preprotein translocase, SecA subunit [K03070; EC 7.4.2.8]
- secB (RTCIAT899_CH00030): protein-export chaperone SecB [K03071]
- ffh (RTCIAT899_CH17165): signal recognition particle protein [K03106; EC 3.6.5.4]
- RTCIAT899_CH17130: cell division protein FtsY [K03110]
- tatA (RTCIAT899_CH07920): twin arginine translocase protein A [K03116]
- tatB (RTCIAT899_CH07925): Sec-independent protein translocase TatB [K03117]
- tatC (RTCIAT899_CH07930): twin arginine-targeting protein translocase TatC [K03118]
- lepB (RTCIAT899_CH05815): signal peptidase I [K03100; EC 3.4.21.89]
- lspA (RTCIAT899_CH02330): lipoprotein signal peptidase [K03101; EC 3.4.23.36]
